Protein homeostasis > ubiquitin-proteasome system > 26S proteasome > 20S core particle > assembly > assembly factor (UMP1)
Manihot esculenta, MapMan bin assignment (MapMan store resource 540)

Identifier: 19.2.5.1.3.3
Parent bin: Protein homeostasis > ubiquitin-proteasome system > 26S proteasome > 20S core particle > assembly

Genes assigned to this bin (2):
- LOC110610187 (cyclin-B1-2)
- LOC110618671 (cyclin-B1-2)
